# Protein export - Metallumcola ferriviriculae
KEGG pathway dbc03060
Organism: Metallumcola ferriviriculae (Prokaryotes > Bacteria > Clostridia > Metallumcola)
The steps and any description are KEGG's general ones. This genome's genes are matched to them by orthology.
Only part of this genome's gene assignments is listed here.
Class: Genetic Information Processing > Folding, sorting and degradation

The protein export is the active transport of proteins from the cytoplasm to the exterior of the cell, or to the periplasmic compartment in Gram-negative bacteria. The sec dependent pathway is the general protein export system that transports newly synthesized proteins into or across the cell membrane. The translocation channel is formed from a conserved trimeric membrane protein complex, called the Sec61/SecY complex. The twin-arginine translocation (Tat) pathway is another protein transport system that transports folded proteins in bacteria, archaea, and chloroplasts. Many Tat systems comprise three functionally different membrane proteins, TatA, TatB, and TatC, but TatA and TatE seem to have overlapping functions, with TatA having by far the more important role.

Genes
ffs (MFMK1_000306): signal recognition particle 4.5S RNA [K01983]
secA (MFMK1_000719): preprotein translocase subunit SecA [K03070; EC 7.4.2.8]
secE (MFMK1_000135): preprotein translocase subunit SecE [K03073]
secF (MFMK1_003055): preprotein translocase subunit SecF [K03074]
secG (MFMK1_000746): preprotein translocase subunit SecG [K03075]
secY (MFMK1_000101): preprotein translocase subunit SecY [K03076]
lepB (MFMK1_002045): signal peptidase I [K03100; EC 3.4.21.89]
lepB (MFMK1_002276): signal peptidase I [K03100; EC 3.4.21.89]
lspA (MFMK1_001860): signal peptidase II [K03101; EC 3.4.23.36]
ffh (MFMK1_002038): signal recognition particle subunit SRP54 [K03106; EC 3.6.5.4]
ftsY (MFMK1_002033): fused signal recognition particle receptor [K03110]
tatA (MFMK1_002503): sec-independent protein translocase protein TatA [K03116]
tatC (MFMK1_002502): sec-independent protein translocase protein TatC [K03118]
yajC (MFMK1_003060): preprotein translocase subunit YajC [K03210]
